272917.10 (emmamglass/ProbioticsAndWomensHealth): beta-Alanine metabolism
Organism: Planococcus chinensis
6 reactions and 12 genes.
The model file names no subsystems; reactions are grouped by the subsystem or pathway that their identifiers have in BiGG, VMH, KEGG or MetaCyc, so a group may be only a fragment of its pathway.
Gene identifiers with a prefix, such as dex:HWD60_13890, appear to be sequence matches in KEGG and can belong to other species.

1. 3-Hydroxypropionyl-CoA hydro-lyase, EC 4.2.1.116, 4.2.1.17
   3-Hydroxypropanoyl-CoA ⇌ Acrylyl-CoA + H2O  (cytosol)
   Genes: dex:HWD60_13890

2. Propanoyl-Coa:(Acceptor) 2,3-Oxidoreductase, EC 1.3.99.3
   Acrylyl-CoA + FADH2 → FAD + Propionyl-CoA  (cytosol)
   Genes: fre:Franean1_4497 or btk:BT9727_2327 or pgq:FK545_08815 or pgq:FK545_09900 or pgq:FK545_13310 or pgq:FK545_04400

3. Malonyl-CoA Decarboxylase, EC 4.1.1.9
   H+ + Malonyl-CoA → CO2 + Acetyl-CoA  (cytosol)
   Genes: sme:SMa0151

4. 3-aminopropanal:NAD+ oxidoreductase, EC 1.2.1.-, 1.2.1.19, 1.2.1.3
   3-Aminopropanal + H2O + NAD ⇌ beta-Alanine + NADH + 2 H+  (cytosol)
   Genes: pgq:FK545_01130 or sld:T261_0279

5. Pantoate:Beta-Alanine Ligase (Amp-Forming), EC 6.3.2.1
   ATP + beta-Alanine + Pantoate → PPi + AMP + 2 H+ + PAN  (cytosol)
   Genes: pdg:BCM40_06410

6. L-Aspartate 1-Carboxy-Lyase (Beta-Alanine-Forming), EC 4.1.1.11, 4.1.1.15
   L-Aspartate + H+ → beta-Alanine + CO2  (cytosol)
   Genes: phc:BBI08_05745